Organism: Candidatus Nitrosomarinus catalina SPOT01, genome GCF_002156965.1 (Nitrososphaerota); 5 of 8 orthologous groups of one pathway present.

- MET3, Sulfate adenylyltransferase small subunit (COG2046; EC 2.7.7.4): NMSP_RS00255 (WP_086906930.1, 380 aa)
- CysC, Adenylylsulfate kinase (COG0529; EC 2.7.1.25): NMSP_RS00135 (WP_086906908.1, 171 aa)
- CysH, Phosphoadenylyl sulfate (PAPS) reductase (COG0175; EC 1.8.4.8): NMSP_RS00250 (WP_086908294.1, 238 aa), NMSP_RS06055 (WP_086907926.1, 515 aa)
- CysI, Sulfite reductase beta subunit (hemoprotein) (COG0155; EC 1.8.1.2): NMSP_RS04865 (WP_086907713.1, 602 aa)
- CysK, Cysteine synthase (COG0031; EC 2.5.1.47): NMSP_RS01185 (WP_086907087.1, 521 aa)
Not found in this genome: CysN (COG2895), CysJ (COG0369), CysE (COG1045)

Pathway or system: Cysteine biosynthesis.
